Organism: Solanum tuberosum
Source: MapMan bin assignment (Mercator4 v7, UniTato)

Genes assigned to this bin (2):
- Soltu.DM.06G017520
- Soltu.DM.11G011070

MapMan bin: Plant organogenesis > flower formation > floral transition regulation > regulatory protein *(MRF1)
Identifier: 29.5.3.4
Parent bin: Plant organogenesis > flower formation > floral transition regulation
